L-kynurenine degradation in Paracidovorax valerianellae

Class: Amino-acid degradation. Proteins placed by automatic annotation (unreviewed entries).

Sub-pathway: L-alanine and anthranilate from L-kynurenine
Step 1 of 1: kynureninase (EC 3.7.1.3). Genes: kynU (SAMN05192589_107158, A0A1G6VWJ3)
  3-hydroxy-L-kynurenine + H2O = 3-hydroxyanthranilate + L-alanine + H(+) [RHEA:25143]
  L-kynurenine + H2O = anthranilate + L-alanine + H(+) [RHEA:16813]
